Organism: Mus musculus
Source: Rat Genome Database disease ontology annotations
Evidence codes: ISO sequence orthology

Genes annotated directly (3):
- Il6 (interleukin 6): treatment, ISO PMID:19781370
- Tlr2 (toll-like receptor 2): treatment, ISO PMID:19781370
- Tlr4 (toll-like receptor 4): treatment, ISO PMID:19781370

Disease: Vibrio Vulnificus Infection
Identifier: DOID:9000471
Parent terms: is a Vibrio Infections
